Pathway: Carotenoid biosynthesis - Burkholderia mallei NCTC 10247
KEGG pathway bmn00906
Organism: Burkholderia mallei NCTC 10247 (Prokaryotes > Bacteria > Betaproteobacteria > Burkholderia)
Genes are placed on KEGG's reference pathway by orthology. The organism may not use every step.
Class: Metabolism > Metabolism of terpenoids and polyketides

## Reactions
  Geranylgeranyl diphosphate => Prephytoene diphosphate. 2 Geranylgeranyl diphosphate <=> Diphosphate + Prephytoene diphosphate (R02065, EC 2.5.1.32). Catalysed by 15-cis-phytoene synthase: BMA10247_1248.
  Prephytoene diphosphate => 15-cis-Phytoene. Prephytoene diphosphate <=> Diphosphate + 15-cis-Phytoene (R04218, EC 2.5.1.32). Catalysed by 15-cis-phytoene synthase: BMA10247_1248.
  Prephytoene diphosphate => 15-cis-Phytoene. Prephytoene diphosphate <=> all-trans-Phytoene + Diphosphate (R07270, EC 2.5.1.32). Catalysed by 15-cis-phytoene synthase: BMA10247_1248.
